Purine nucleoside salvage in Mesorhizobium erdmanii

Class: Purine metabolism. Proteins placed by automatic annotation (unreviewed entries).

Other members. Genes: EB233_09635 (A0A6M7UI56)
